Organism: Kingella kingae NCTC10529, genome GCF_900475905.1 (Betaproteobacteria); 5 of 8 orthologous groups of one pathway present.

- PdxB, 4-phosphoerythronate dehydrogenase (COG1052; EC 1.1.1.290): DQN52_RS01505 (WP_003788431.1, 313 aa)
- dxs, Deoxyxylulose-5-phosphate synthase (COG1154; EC 2.2.1.7): DQN52_RS00755 (WP_003787146.1, 631 aa)
- pdxA, 4-hydroxy-L-threonine phosphate dehydrogenase PdxA (COG1995; EC 1.1.1.262): DQN52_RS03960 (WP_032827574.1, 336 aa)
- pdxJ, Pyridoxine 5'-phosphate synthase PdxJ (COG0854; EC 2.6.99.2): DQN52_RS08840 (WP_003786425.1, 242 aa)
- pdxH, Pyridoxine/pyridoxamine 5'-phosphate oxidase (COG0259; EC 1.4.3.5): DQN52_RS03910 (WP_003791386.1, 210 aa)
Not found in this genome: pdxK (COG2240), SNZ1 (COG0214), SNZ2 (COG0311)

Pathway or system: Pyridoxal phosphate biosynthesis.
